Protein modification > phosphorylation > TKL protein kinase superfamily > receptor-like protein kinase (RLCK-XV)
Coffea canephora, MapMan bin assignment (PLAZA 5.0)

Identifier: 18.4.1.44
Parent bin: Protein modification > phosphorylation > TKL protein kinase superfamily

Genes assigned to this bin (2):
- Cc04_g04430
- Cc02_g03650
